A KEGG organism pathway
Organism: Marinobacterium sediminicola (Prokaryotes > Bacteria > other Gammaproteobacteria > Marinobacterium)
Genes are placed on KEGG's reference pathway by orthology. The organism may not use every step.

Reactions
- 1D-myo-Inositol 3-phosphate => myo-Inositol. 1D-myo-Inositol 3-phosphate + H2O <=> myo-Inositol + Orthophosphate (R01187, EC 3.1.3.25). Catalysed by myo-inositol-1(or 4)-monophosphatase: LN244_03495.
- Inositol 1-phosphate => myo-Inositol. Inositol 1-phosphate + H2O <=> myo-Inositol + Orthophosphate (R01185, EC 3.1.3.25). Catalysed by myo-inositol-1(or 4)-monophosphatase: LN244_03495.
- 3-Oxopropanoate => Acetyl-CoA. 3-Oxopropanoate + CoA + NAD+ <=> Acetyl-CoA + CO2 + NADH + H+ (R00705, EC 1.2.1.18, 1.2.1.27). Catalysed by malonate-semialdehyde dehydrogenase (acetylating) / methylmalonate-semialdehyde dehydrogenase: LN244_06650, LN244_13090.
- 3-Oxopropanoate => Acetyl-CoA. 3-Oxopropanoate + CoA + NADP+ <=> Acetyl-CoA + CO2 + NADPH + H+ (R00706, EC 1.2.1.18). Catalysed by malonate-semialdehyde dehydrogenase (acetylating) / methylmalonate-semialdehyde dehydrogenase: LN244_06650, LN244_13090.
- Glycerone phosphate => D-Glyceraldehyde 3-phosphate. D-Glyceraldehyde 3-phosphate <=> Glycerone phosphate (R01015, EC 5.3.1.1). Catalysed by triosephosphate isomerase (TIM): tpiA (LN244_14675).
- myo-Inositol 4-phosphate => myo-Inositol. myo-Inositol 4-phosphate + H2O <=> myo-Inositol + Orthophosphate (R01186, EC 3.1.3.25). Catalysed by myo-inositol-1(or 4)-monophosphatase: LN244_03495.

This pathway is Inositol phosphate metabolism - Marinobacterium sediminicola.
KEGG pathway msec00562
Class: Metabolism > Carbohydrate metabolism
